# RNA processing > pre-mRNA splicing > U2-type-intron-specific major spliceosome > U2 small nuclear ribonucleoprotein particle (snRNP) > U2AF pre-RNA splicing auxiliary factor heterodimer

Organism: Setaria viridis
Source: MapMan bin assignment (PLAZA 5.0)

RNA processing > pre-mRNA splicing > U2-type-intron-specific major spliceosome > U2 small nuclear ribonucleoprotein particle (snRNP) > U2AF pre-RNA splicing auxiliary factor heterodimer > small subunit U2AF1/U2AF35 (4):
LOC117845676, LOC117849461, LOC117857578, LOC117861277

RNA processing > pre-mRNA splicing > U2-type-intron-specific major spliceosome > U2 small nuclear ribonucleoprotein particle (snRNP) > U2AF pre-RNA splicing auxiliary factor heterodimer > large subunit U2AF2/U2AF65 (2):
LOC117833318, LOC117833080

Identifier: 16.2.1.2.11
Parent bin: RNA processing > pre-mRNA splicing > U2-type-intron-specific major spliceosome > U2 small nuclear ribonucleoprotein particle (snRNP)
Child terms with annotated genes: RNA processing > pre-mRNA splicing > U2-type-intron-specific major spliceosome > U2 small nuclear ribonucleoprotein particle (snRNP) > U2AF pre-RNA splicing auxiliary factor heterodimer > small subunit U2AF1/U2AF35 (4); RNA processing > pre-mRNA splicing > U2-type-intron-specific major spliceosome > U2 small nuclear ribonucleoprotein particle (snRNP) > U2AF pre-RNA splicing auxiliary factor heterodimer > large subunit U2AF2/U2AF65 (2)
